DNA replication in Microbacterium hatanonis

Class: Genetic information processing. Proteins placed by automatic annotation (unreviewed entries).

Member: ribonucleoside-diphosphate reductase (EC 1.17.4.1). Genes: nrdF (FVP77_02680, A0A5C8I2F8), nrdE (FVP77_02675, A0A5C8I2T8)
  a 2'-deoxyribonucleoside 5'-diphosphate + [thioredoxin]-disulfide + H2O = a ribonucleoside 5'-diphosphate + [thioredoxin]-dithiol [RHEA:23252]
